Biosynthesis of secondary metabolites in Saccharomyces cerevisiae S288C (part 1 of 9)
Subsystem of ecModel_batch (Yeast-Species-GEMs, ec_Saccharomyces_cerevisiae_GEM), a genome-scale metabolic model of Saccharomyces cerevisiae S288C. It holds 1381 reactions and 311 genes.

reaction | equation | compartment | EC | gene rule | PMID
r_0019No1: 2-dehydropantoate 2-reductase (No1) | 2-dehydropantoate + H+ + NADPH + 1.2025e-05 prot_P38787 => (R)-pantoate + NADP(+) | cytoplasm | - | PAN5 [YHR063C] | -
arm_r_0843: pantothenate synthase (arm) | (R)-pantoate + ATP + beta-alanine => pmet_r_0843 | cytoplasm | - | PRP22 [YER013W] or PRP43 [YGL120C] or PAN6 [YIL145C] or PRP16 [YKR086W] or PRP2 [YNR011C] | -
r_0843No1: pantothenate synthase (No1) | pmet_r_0843 + 1.2513e-05 prot_P24384 => (R)-pantothenate + AMP + diphosphate + H+ | cytoplasm | - | PRP22 [YER013W] | -
r_0843No2: pantothenate synthase (No2) | pmet_r_0843 + 1.2513e-05 prot_P53131 => (R)-pantothenate + AMP + diphosphate + H+ | cytoplasm | - | PRP43 [YGL120C] | -
r_0843No3: pantothenate synthase (No3) | pmet_r_0843 + 0.0017361 prot_P40459 => (R)-pantothenate + AMP + diphosphate + H+ | cytoplasm | - | PAN6 [YIL145C] | -
r_0843No4: pantothenate synthase (No4) | pmet_r_0843 + 1.2513e-05 prot_P15938 => (R)-pantothenate + AMP + diphosphate + H+ | cytoplasm | - | PRP16 [YKR086W] | -
r_0843No5: pantothenate synthase (No5) | pmet_r_0843 + 1.2513e-05 prot_P20095 => (R)-pantothenate + AMP + diphosphate + H+ | cytoplasm | - | PRP2 [YNR011C] | -
arm_r_0173: aldehyde dehydrogenase (acetaldehyde, NADP) (arm) | acetaldehyde + H2O + NADP(+) => pmet_r_0173 | cytoplasm | - | ALD5 [YER073W] or ALD4 [YOR374W] or ALD6 [YPL061W] | -
r_0173No1: aldehyde dehydrogenase (acetaldehyde, NADP) (No1) | pmet_r_0173 + 7.7375e-06 prot_P40047 => acetate + 2 H+ + NADPH | cytoplasm | - | ALD5 [YER073W] | -
arm_r_0112: acetyl-CoA synthetase (arm) | acetate + ATP + CoA => pmet_r_0112 | cytoplasm | - | ACS1 [YAL054C] or ACS2 [YLR153C] | -
r_0112No1: acetyl-CoA synthetase (No1) | pmet_r_0112 + 4.1708e-06 prot_Q01574 => acetyl-CoA + AMP + diphosphate | cytoplasm | - | ACS1 [YAL054C] | -
arm_r_0024: 2-isopropylmalate synthase (arm) | 3-methyl-2-oxobutanoate + acetyl-CoA + H2O => pmet_r_0024 | cytoplasm | - | LEU4 [YNL104C] or LEU9 [YOR108W] | -
r_0024No1: 2-isopropylmalate synthase (No1) | pmet_r_0024 + 2.0143e-05 prot_P06208 => 2-isopropylmalate + CoA + H+ | cytoplasm | - | LEU4 [YNL104C] | -
r_0023_REVNo1: 2-isopropylmalate hydratase (reversible) (No1) | 2-isopropylmalate + 2.9965e-05 prot_P07264 => 2-isopropylmaleic acid + H2O | cytoplasm | - | LEU1 [YGL009C] | -
r_0023No1: 2-isopropylmalate hydratase (No1) | 2-isopropylmaleic acid + H2O + 2.9965e-05 prot_P07264 => 2-isopropylmalate | cytoplasm | - | LEU1 [YGL009C] | -
r_0060_REVNo1: 3-isopropylmalate dehydratase (reversible) (No1) | 2-isopropylmaleic acid + H2O + 2.9965e-05 prot_P07264 => (2R,3S)-3-isopropylmalate | cytoplasm | - | LEU1 [YGL009C] | -
r_0060No1: 3-isopropylmalate dehydratase (No1) | (2R,3S)-3-isopropylmalate + 2.9965e-05 prot_P07264 => 2-isopropylmaleic acid + H2O | cytoplasm | - | LEU1 [YGL009C] | -
r_0061No1: 3-isopropylmalate dehydrogenase (No1) | (2R,3S)-3-isopropylmalate + NAD + 3.0694e-05 prot_P04173 => (2S)-2-isopropyl-3-oxosuccinate + H+ + NADH | cytoplasm | - | LEU2 [YCL018W] | -
arm_r_0029: 2-oxo-4-methyl-3-carboxypentanoate decarboxylation (arm) | (2S)-2-isopropyl-3-oxosuccinate + H+ => pmet_r_0029 | cytoplasm | - | BAT1 [YHR208W] or BAT2 [YJR148W] | -
r_0029No1: 2-oxo-4-methyl-3-carboxypentanoate decarboxylation (No1) | 2.2474e-07 prot_P38891 + pmet_r_0029 => 4-methyl-2-oxopentanoate + CO2 | cytoplasm | - | BAT1 [YHR208W] | -
arm_r_0072: 4-methyl-2-oxopentanoate decarboxylase (arm) | 4-methyl-2-oxopentanoate + H+ => pmet_r_0072 | cytoplasm | - | MRK1 [YDL079C] or THI3 [YDL080C] or PDC6 [YGR087C] or PDC1 [YLR044C] or PDC5 [YLR134W] | -
r_0072No1: 4-methyl-2-oxopentanoate decarboxylase (No1) | 1.7361 prot_P50873 + pmet_r_0072 => 3-methylbutanal + CO2 | cytoplasm | - | MRK1 [YDL079C] | -
arm_r_0179: aldehyde dehydrogenase (isoamyl alcohol, NAD) (arm) | 3-methylbutanal + H+ + NADH => pmet_r_0179 | cytoplasm | - | ADH5 [YBR145W] or SFA1 [YDL168W] or ADH3 [YMR083W] or ADH2 [YMR303C] or ADH1 [YOL086C] | -
r_0179No1: aldehyde dehydrogenase (isoamyl alcohol, NAD) (No1) | 1.6876e-07 prot_P38113 + pmet_r_0179 => isoamylol + NAD | cytoplasm | - | ADH5 [YBR145W] | -
r_0179No2: aldehyde dehydrogenase (isoamyl alcohol, NAD) (No2) | 1.6876e-07 prot_P32771 + pmet_r_0179 => isoamylol + NAD | cytoplasm | - | SFA1 [YDL168W] | -
r_0179No3: aldehyde dehydrogenase (isoamyl alcohol, NAD) (No3) | 1.6876e-07 prot_P07246 + pmet_r_0179 => isoamylol + NAD | cytoplasm | - | ADH3 [YMR083W] | -
r_0179No4: aldehyde dehydrogenase (isoamyl alcohol, NAD) (No4) | 1.6876e-07 prot_P00331 + pmet_r_0179 => isoamylol + NAD | cytoplasm | - | ADH2 [YMR303C] | -
r_0179No5: aldehyde dehydrogenase (isoamyl alcohol, NAD) (No5) | 1.6876e-07 prot_P00330 + pmet_r_0179 => isoamylol + NAD | cytoplasm | - | ADH1 [YOL086C] | -
arm_r_0181: aldehyde dehydrogenase (isoamyl alcohol, NADP) (arm) | 3-methylbutanal + H+ + NADPH => pmet_r_0181 | cytoplasm | - | ADH7 [YCR105W] or ADH6 [YMR318C] | -
r_0181No1: aldehyde dehydrogenase (isoamyl alcohol, NADP) (No1) | 2.8993e-08 prot_P25377 + pmet_r_0181 => isoamylol + NADP(+) | cytoplasm | - | ADH7 [YCR105W] | -
arm_r_0177: aldehyde dehydrogenase (indole-3-acetaldehyde, NADP) (arm) | H2O + indol-3-ylacetaldehyde + NADP(+) => pmet_r_0177 | cytoplasm | - | ALD5 [YER073W] or ALD4 [YOR374W] or ALD6 [YPL061W] | -
r_0177No1: aldehyde dehydrogenase (indole-3-acetaldehyde, NADP) (No1) | 3.9085e-06 prot_P40047 + pmet_r_0177 => 2 H+ + indole-3-acetate + NADPH | cytoplasm | - | ALD5 [YER073W] | -
r_0177No2: aldehyde dehydrogenase (indole-3-acetaldehyde, NADP) (No2) | 3.9085e-06 prot_P46367 + pmet_r_0177 => 2 H+ + indole-3-acetate + NADPH | cytoplasm | - | ALD4 [YOR374W] | -
r_0177No3: aldehyde dehydrogenase (indole-3-acetaldehyde, NADP) (No3) | 3.655e-06 prot_P54115 + pmet_r_0177 => 2 H+ + indole-3-acetate + NADPH | cytoplasm | - | ALD6 [YPL061W] | -
r_0466No1: glucose 6-phosphate dehydrogenase (No1) | D-glucose 6-phosphate + NADP(+) + 4.8648e-07 prot_P11412 => 6-O-phosphono-D-glucono-1,5-lactone + H+ + NADPH | cytoplasm | - | ZWF1 [YNL241C] | -
arm_r_0091: 6-phosphogluconolactonase (arm) | 6-O-phosphono-D-glucono-1,5-lactone + H2O => pmet_r_0091 | cytoplasm | - | SOL4 [YGR248W] or SOL3 [YHR163W] | -
r_0091No1: 6-phosphogluconolactonase (No1) | pmet_r_0091 + 8.2268e-08 prot_P53315 => 6-phospho-D-gluconate + H+ | cytoplasm | - | SOL4 [YGR248W] | -
arm_r_0889: phosphogluconate dehydrogenase (arm) | 6-phospho-D-gluconate + NADP(+) => pmet_r_0889 | cytoplasm | - | GND2 [YGR256W] or GND1 [YHR183W] | -
r_0889No1: phosphogluconate dehydrogenase (No1) | pmet_r_0889 + 3.8052e-06 prot_P53319 => CO2 + D-ribulose 5-phosphate + NADPH | cytoplasm | - | GND2 [YGR256W] | -
r_0038No1: 3,4-dihydroxy-2-butanone-4-phosphate synthase (No1) | D-ribulose 5-phosphate + 3.9683e-05 prot_Q99258 => 2-hydroxy-3-oxobutyl phosphate + formate + H+ | cytoplasm | - | RIB3 [YDR487C] | -
r_0967No1: riboflavin synthase (No1) | 2-hydroxy-3-oxobutyl phosphate + 5-amino-6-(D-ribitylamino)uracil + 1.2025e-05 prot_P50861 => 6,7-dimethyl-8-(1-D-ribityl)lumazine + 2 H2O + phosphate | cytoplasm | - | RIB4 [YOL143C] | -
r_0968No1: riboflavin synthase (No1) | 2 6,7-dimethyl-8-(1-D-ribityl)lumazine + 0.020576 prot_P38145 => 5-amino-6-(D-ribitylamino)uracil + riboflavin | cytoplasm | - | RIB5 [YBR256C] | -
r_0965No1: riboflavin kinase (No1) | ATP + riboflavin + 0.0027778 prot_Q03778 => ADP + FMN + H+ | cytoplasm | - | FMN1 [YDR236C] | -
r_0440No1: FMN adenylyltransferase (No1) | ATP + FMN + H+ + 0.33548 prot_P38913 => diphosphate + FAD | cytoplasm | - | FAD1 [YDL045C] | -
r_0982No1: ribose-5-phosphate isomerase (No1) | D-ribulose 5-phosphate + 0.00013889 prot_Q12189 => ribose-5-phosphate | cytoplasm | - | RKI1 [YOR095C] | -
arm_r_0916: phosphoribosylpyrophosphate synthetase (arm) | ATP + ribose-5-phosphate => pmet_r_0916 | cytoplasm | - | (PRS4 [YBL068W] and PRS5 [YOL061W]) or (PRS2 [YER099C] and PRS5 [YOL061W]) or (PRS1 [YKL181W] and PRS4 [YBL068W]) or (PRS1 [YKL181W] and PRS2 [YER099C]) or (PRS1 [YKL181W] and PRS3 [YHL011C]) | -
r_0916No1: phosphoribosylpyrophosphate synthetase (No1) | pmet_r_0916 + 8.9318e-07 prot_P38063 + 8.9318e-07 prot_Q12265 => AMP + H+ + PRPP | cytoplasm | - | PRS4 [YBL068W] and PRS5 [YOL061W] | -
r_0202No1: anthranilate phosphoribosyltransferase (No1) | anthranilate + PRPP + 9.5785e-05 prot_P07285 => diphosphate + N-(5-phospho-beta-D-ribosyl)anthranilate | cytoplasm | - | TRP4 [YDR354W] | -
r_0913No1: phosphoribosylanthranilate isomerase (No1) | N-(5-phospho-beta-D-ribosyl)anthranilate + 4.0258e-06 prot_P00912 => 1-(2-carboxyphenylamino)-1-deoxy-D-ribulose 5-phosphate | cytoplasm | - | TRP1 [YDR007W] | -
r_0566No1: indole-3-glycerol-phosphate synthase (No1) | 1-(2-carboxyphenylamino)-1-deoxy-D-ribulose 5-phosphate + H+ + 2.5025e-05 prot_P00937 => 1-C-(indol-3-yl)glycerol 3-phosphate + CO2 + H2O | cytoplasm | - | TRP3 [YKL211C] | -
r_1055No1: tryptophan synthase (indoleglycerol phosphate) (No1) | 1-C-(indol-3-yl)glycerol 3-phosphate + L-serine + 0.012456 prot_P00931 => glyceraldehyde 3-phosphate + H2O + L-tryptophan | cytoplasm | - | TRP5 [YGL026C] | -
arm_r_0486: glyceraldehyde-3-phosphate dehydrogenase (arm) | glyceraldehyde 3-phosphate + NAD + phosphate => pmet_r_0486 | cytoplasm | - | TDH3 [YGR192C] or TDH1 [YJL052W] or TDH2 [YJR009C] | -
r_0486No1: glyceraldehyde-3-phosphate dehydrogenase (No1) | pmet_r_0486 + 1.79211e-07 prot_P00359 => 1,3-bisphospho-D-glycerate + H+ + NADH | cytoplasm | - | TDH3 [YGR192C] | -
r_0356No1: diphosphoglyceromutase (No1) | 1,3-bisphospho-D-glycerate + 5.2411e-07 prot_P00950 => 2,3-bisphospho-D-glyceric acid + H+ | cytoplasm | - | GPM1 [YKL152C] | -
r_0356_REVNo1: diphosphoglyceromutase (reversible) (No1) | 2,3-bisphospho-D-glyceric acid + H+ + 5.2411e-07 prot_P00950 => 1,3-bisphospho-D-glycerate | cytoplasm | - | GPM1 [YKL152C] | -
r_0892No1: phosphoglycerate kinase (No1) | 1,3-bisphospho-D-glycerate + ADP + 2.8842e-07 prot_P00560 => 3-phosphonato-D-glycerate(3-) + ATP | cytoplasm | - | PGK1 [YCR012W] | -
arm_r_0893: phosphoglycerate mutase (arm) | 3-phosphonato-D-glycerate(3-) => pmet_r_0893 | cytoplasm | - | YOR283W or GPM1 [YKL152C] | -
r_0893No1: phosphoglycerate mutase (No1) | pmet_r_0893 + 3.3347e-07 prot_Q12040 => 2-phospho-D-glyceric acid | cytoplasm | - | YOR283W | -
arm_r_0366: enolase (arm) | 2-phospho-D-glyceric acid => pmet_r_0366 | cytoplasm | - | ENO1 [YGR254W] or ENO2 [YHR174W] or ERR3 [YMR323W] or ERR1 [YOR393W] or ERR2 [YPL281C] | -
r_0366No1: enolase (No1) | pmet_r_0366 + 1.2077e-06 prot_P00924 => H2O + phosphoenolpyruvate | cytoplasm | - | ENO1 [YGR254W] | -
arm_r_0042: 3-deoxy-D-arabino-heptulosonate 7-phosphate synthetase (arm) | D-erythrose 4-phosphate + H2O + phosphoenolpyruvate => pmet_r_0042 | cytoplasm | - | ARO4 [YBR249C] or ARO3 [YDR035W] | -
r_0042No1: 3-deoxy-D-arabino-heptulosonate 7-phosphate synthetase (No1) | 2.3742e-05 prot_P32449 + pmet_r_0042 => 7-phospho-2-dehydro-3-deoxy-D-arabino-heptonic acid + phosphate | cytoplasm | - | ARO4 [YBR249C] | -
r_0040No1: 3-dehydroquinate synthase (No1) | 7-phospho-2-dehydro-3-deoxy-D-arabino-heptonic acid + 2.2222e-06 prot_P08566 => 3-dehydroquinate + phosphate | cytoplasm | - | ARO1 [YDR127W] | -
r_0039No1: 3-dehydroquinate dehydratase (No1) | 3-dehydroquinate + 2.2222e-06 prot_P08566 => 3-dehydroshikimate + H2O | cytoplasm | - | ARO1 [YDR127W] | -
r_0996No1: shikimate dehydrogenase (No1) | 3-dehydroshikimate + H+ + NADPH + 2.898e-06 prot_P08566 => NADP(+) + shikimate | cytoplasm | - | ARO1 [YDR127W] | -
arm_r_0659: isocitrate dehydrogenase (NADP) (arm) | isocitrate + NADP(+) => pmet_r_0659 | cytoplasm | - | IDP1 [YDL066W] or IDP2 [YLR174W] or IDP3 [YNL009W] | -
r_0659No1: isocitrate dehydrogenase (NADP) (No1) | pmet_r_0659 + 4.7646e-06 prot_P21954 => 2-oxoglutarate + CO2 + NADPH | cytoplasm | - | IDP1 [YDL066W] | -
arm_r_0216: aspartate transaminase (arm) | 2-oxoglutarate + L-aspartate => pmet_r_0216 | cytoplasm | - | AAT2 [YLR027C] or AAT1 [YKL106W] | -
r_0216No1: aspartate transaminase (No1) | pmet_r_0216 + 8.6266e-07 prot_P23542 => L-glutamate + oxaloacetate | cytoplasm | - | AAT2 [YLR027C] | -
arm_r_0018: 2-aminoadipate transaminase (arm) | 2-oxoadipic acid + L-glutamate => pmet_r_0018 | cytoplasm | - | YER152C or ARO8 [YGL202W] or BNA3 [YJL060W] | -
r_0018No1: 2-aminoadipate transaminase (No1) | pmet_r_0018 + 1.8038e-07 prot_P10356 => 2-oxoglutarate + L-2-aminoadipate | cytoplasm | - | YER152C | -
r_0472No1: glutamate synthase (NADH2) (No1) | 2-oxoglutarate + H+ + L-glutamine + NADH + 8.6806e-06 prot_Q12680 => 2 L-glutamate + NAD | cytoplasm | - | GLT1 [YDL171C] | -
arm_r_0469: glutamate decarboxylase (arm) | H+ + L-glutamate => pmet_r_0469 | cytoplasm | - | GAD1 [YMR250W] or GTO3 [YMR251W] | -
r_0469No1: glutamate decarboxylase (No1) | pmet_r_0469 + 3.6075e-05 prot_Q04792 => CO2 + gamma-aminobutyrate | cytoplasm | - | GAD1 [YMR250W] | -
r_0469No2: glutamate decarboxylase (No2) | pmet_r_0469 + 0.0010522 prot_Q04806 => CO2 + gamma-aminobutyrate | cytoplasm | - | GTO3 [YMR251W] | -
r_0479No1: glutamyl-tRNA synthetase (No1) | ATP + L-glutamate + tRNA(Glu) + 7.69468e-05 prot_P46655 => AMP + diphosphate + Glu-tRNA(Glu) | cytoplasm | - | GUS1 [YGL245W] | -
r_0538No1: histidinol-phosphate transaminase (No1) | 3-(imidazol-4-yl)-2-oxopropyl dihydrogen phosphate + L-glutamate + 0.0060386 prot_P07172 => 2-oxoglutarate + L-histidinol phosphate | cytoplasm | - | HIS5 [YIL116W] | -
arm_r_0663: isoleucine transaminase (arm) | 2-oxoglutarate + L-isoleucine => pmet_r_0663 | cytoplasm | - | BAT1 [YHR208W] or BAT2 [YJR148W] | -
r_0663No1: isoleucine transaminase (No1) | 2.584e-07 prot_P38891 + pmet_r_0663 => (S)-3-methyl-2-oxopentanoate + L-glutamate | cytoplasm | - | BAT1 [YHR208W] | -
arm_r_0064: 3-methyl-2-oxopentanoate decarboxylase (arm) | (S)-3-methyl-2-oxopentanoate + H+ => pmet_r_0064 | cytoplasm | - | MRK1 [YDL079C] or THI3 [YDL080C] or PDC6 [YGR087C] or PDC1 [YLR044C] or PDC5 [YLR134W] | -
r_0064No1: 3-methyl-2-oxopentanoate decarboxylase (No1) | 1.7361 prot_P50873 + pmet_r_0064 => 2-methylbutanal + CO2 | cytoplasm | - | MRK1 [YDL079C] | -
arm_r_0166: aldehyde dehydrogenase (2-methylbutanol, NAD) (arm) | 2-methylbutanal + H+ + NADH => pmet_r_0166 | cytoplasm | - | ADH5 [YBR145W] or SFA1 [YDL168W] or ADH3 [YMR083W] or ADH2 [YMR303C] or ADH1 [YOL086C] | -
r_0166No1: aldehyde dehydrogenase (2-methylbutanol, NAD) (No1) | 1.6876e-07 prot_P38113 + pmet_r_0166 => 2-methylbutanol + NAD | cytoplasm | - | ADH5 [YBR145W] | -
r_0166No2: aldehyde dehydrogenase (2-methylbutanol, NAD) (No2) | pmet_r_0166 + 1.6876e-07 prot_P32771 => 2-methylbutanol + NAD | cytoplasm | - | SFA1 [YDL168W] | -
r_0166No3: aldehyde dehydrogenase (2-methylbutanol, NAD) (No3) | 1.6876e-07 prot_P07246 + pmet_r_0166 => 2-methylbutanol + NAD | cytoplasm | - | ADH3 [YMR083W] | -
r_0166No4: aldehyde dehydrogenase (2-methylbutanol, NAD) (No4) | 1.6876e-07 prot_P00331 + pmet_r_0166 => 2-methylbutanol + NAD | cytoplasm | - | ADH2 [YMR303C] | -
r_0166No5: aldehyde dehydrogenase (2-methylbutanol, NAD) (No5) | 1.6876e-07 prot_P00330 + pmet_r_0166 => 2-methylbutanol + NAD | cytoplasm | - | ADH1 [YOL086C] | -
arm_r_0168: aldehyde dehydrogenase (2-methylbutanol, NADP) (arm) | 2-methylbutanal + H+ + NADPH => pmet_r_0168 | cytoplasm | - | ADH7 [YCR105W] or YPR1 [YDR368W] or ADH6 [YMR318C] or GCY1 [YOR120W] | -
r_0168No1: aldehyde dehydrogenase (2-methylbutanol, NADP) (No1) | pmet_r_0168 + 4.2735e-05 prot_P25377 => 2-methylbutanol + NADP(+) | cytoplasm | - | ADH7 [YCR105W] | -
r_0939No1: prephenate dehydrogenase (NADP) (No1) | NADP(+) + prephenate + 1.0562e-05 prot_P20049 => 3-(4-hydroxyphenyl)pyruvate + CO2 + NADPH | cytoplasm | - | TYR1 [YBR166C] | -
r_1063No1: tyrosine transaminase (No1) | 3-(4-hydroxyphenyl)pyruvate + L-glutamate + 6.3857e-06 prot_P53090 => 2-oxoglutarate + L-tyrosine | cytoplasm | - | ARO8 [YGL202W] | -
r_0681No1: L-erythro-4-hydroxyglutamate:2-oxoglutarate aminotransferase (No1) | 2-oxoglutarate + erythro-4-hydroxy-L-glutamic acid + 8.6266e-07 prot_P23542 => 4-hydroxy-2-oxoglutarate + L-glutamate | cytoplasm | - | AAT2 [YLR027C] | -
r_0989No1: saccharopine dehydrogenase (NADP, L-glutamate forming) (No1) | H+ + L-allysine + L-glutamate + NADPH + 8.4748e-07 prot_P38999 => H2O + L-saccharopine + NADP(+) | cytoplasm | - | LYS9 [YNR050C] | -
r_0988No1: saccharopine dehydrogenase (NAD, L-lysine forming) (No1) | H2O + L-saccharopine + NAD + 1.4775e-05 prot_P38998 => 2-oxoglutarate + H+ + L-lysine + NADH | cytoplasm | - | LYS1 [YIR034C] | -
arm_r_0699: leucine transaminase (arm) | 2-oxoglutarate + L-leucine => pmet_r_0699 | cytoplasm | - | BAT1 [YHR208W] or BAT2 [YJR148W] | -
r_0699No1: leucine transaminase (No1) | 3.0933e-07 prot_P38891 + pmet_r_0699 => 4-methyl-2-oxopentanoate + L-glutamate | cytoplasm | - | BAT1 [YHR208W] | -
arm_r_0699_REV: leucine transaminase (reversible) (arm) | 4-methyl-2-oxopentanoate + L-glutamate => pmet_r_0699_REV | cytoplasm | - | BAT1 [YHR208W] or BAT2 [YJR148W] | -
r_0699_REVNo1: leucine transaminase (reversible) (No1) | 2.584e-07 prot_P38891 + pmet_r_0699_REV => 2-oxoglutarate + L-leucine | cytoplasm | - | BAT1 [YHR208W] | -
r_0819No1: ornithine transaminase (No1) | 2-oxoglutarate + ornithine + 6.4599e-05 prot_P07991 => L-glutamate + L-glutamic 5-semialdehyde | cytoplasm | - | CAR2 [YLR438W] | -
arm_r_0216_REV: aspartate transaminase (reversible) (arm) | L-glutamate + oxaloacetate => pmet_r_0216_REV | cytoplasm | - | AAT2 [YLR027C] or AAT1 [YKL106W] | -
r_0216_REVNo1: aspartate transaminase (reversible) (No1) | 4.8393e-07 prot_P23542 + pmet_r_0216_REV => 2-oxoglutarate + L-aspartate | cytoplasm | - | AAT2 [YLR027C] | -
r_0851No1: phenylalanine transaminase (No1) | 2-oxoglutarate + L-phenylalanine + 6.3857e-06 prot_P53090 => keto-phenylpyruvate + L-glutamate | cytoplasm | - | ARO8 [YGL202W] | -
r_2118No1: tryptophan transaminase (No1) | keto-phenylpyruvate + L-tryptophan + 9.8155e-07 prot_P38840 => indole-3-pyruvate + L-phenylalanine | cytoplasm | - | ARO9 [YHR137W] | -
arm_r_0567: indole-3-pyruvate decarboxylase (arm) | H+ + indole-3-pyruvate => pmet_r_0567 | cytoplasm | - | MRK1 [YDL079C] or THI3 [YDL080C] or PDC6 [YGR087C] or PDC1 [YLR044C] or PDC5 [YLR134W] | -
r_0567No1: indole-3-pyruvate decarboxylase (No1) | 1.7361 prot_P50873 + pmet_r_0567 => CO2 + indol-3-ylacetaldehyde | cytoplasm | - | MRK1 [YDL079C] | -
arm_r_0186: aldehyde dehydrogenase (tryptophol, NAD) (arm) | H+ + indol-3-ylacetaldehyde + NADH => pmet_r_0186 | cytoplasm | - | ADH5 [YBR145W] or SFA1 [YDL168W] or ADH3 [YMR083W] or ADH2 [YMR303C] or ADH1 [YOL086C] | -
r_0186No1: aldehyde dehydrogenase (tryptophol, NAD) (No1) | 1.6876e-07 prot_P38113 + pmet_r_0186 => NAD + tryptophol | cytoplasm | - | ADH5 [YBR145W] | -
r_0186No2: aldehyde dehydrogenase (tryptophol, NAD) (No2) | 1.6876e-07 prot_P32771 + pmet_r_0186 => NAD + tryptophol | cytoplasm | - | SFA1 [YDL168W] | -
r_0186No3: aldehyde dehydrogenase (tryptophol, NAD) (No3) | 1.6876e-07 prot_P07246 + pmet_r_0186 => NAD + tryptophol | cytoplasm | - | ADH3 [YMR083W] | -
r_0186No4: aldehyde dehydrogenase (tryptophol, NAD) (No4) | 1.6876e-07 prot_P00331 + pmet_r_0186 => NAD + tryptophol | cytoplasm | - | ADH2 [YMR303C] | -
r_0186No5: aldehyde dehydrogenase (tryptophol, NAD) (No5) | 1.6876e-07 prot_P00330 + pmet_r_0186 => NAD + tryptophol | cytoplasm | - | ADH1 [YOL086C] | -
r_0567No2: indole-3-pyruvate decarboxylase (No2) | 0.001462 prot_Q07471 + pmet_r_0567 => CO2 + indol-3-ylacetaldehyde | cytoplasm | - | THI3 [YDL080C] | -
r_0567No3: indole-3-pyruvate decarboxylase (No3) | 5.144e-05 prot_P26263 + pmet_r_0567 => CO2 + indol-3-ylacetaldehyde | cytoplasm | - | PDC6 [YGR087C] | -
r_0567No4: indole-3-pyruvate decarboxylase (No4) | 5.144e-05 prot_P06169 + pmet_r_0567 => CO2 + indol-3-ylacetaldehyde | cytoplasm | - | PDC1 [YLR044C] | -
r_0567No5: indole-3-pyruvate decarboxylase (No5) | 5.144e-05 prot_P16467 + pmet_r_0567 => CO2 + indol-3-ylacetaldehyde | cytoplasm | - | PDC5 [YLR134W] | -
r_2117No1: phenylalanine transaminase (No1) | L-phenylalanine + pyruvate + 9.8155e-07 prot_P38840 => keto-phenylpyruvate + L-alanine | cytoplasm | - | ARO9 [YHR137W] | -
r_0851_REVNo1: phenylalanine transaminase (reversible) (No1) | keto-phenylpyruvate + L-glutamate + 6.3857e-06 prot_P53090 => 2-oxoglutarate + L-phenylalanine | cytoplasm | - | ARO8 [YGL202W] | -
r_1056No1: tryptophan transaminase (No1) | 2-oxoglutarate + L-tryptophan + 6.3857e-06 prot_P53090 => indole-3-pyruvate + L-glutamate | cytoplasm | - | ARO8 [YGL202W] | -
arm_r_0663_REV: isoleucine transaminase (reversible) (arm) | (S)-3-methyl-2-oxopentanoate + L-glutamate => pmet_r_0663_REV | cytoplasm | - | BAT1 [YHR208W] or BAT2 [YJR148W] | -
r_0663_REVNo1: isoleucine transaminase (reversible) (No1) | 2.584e-07 prot_P38891 + pmet_r_0663_REV => 2-oxoglutarate + L-isoleucine | cytoplasm | - | BAT1 [YHR208W] | -
arm_r_1087: valine transaminase (arm) | 2-oxoglutarate + L-valine => pmet_r_1087 | cytoplasm | - | BAT1 [YHR208W] or BAT2 [YJR148W] | -
r_1087No1: valine transaminase (No1) | 2.2474e-07 prot_P38891 + pmet_r_1087 => 3-methyl-2-oxobutanoate + L-glutamate | cytoplasm | - | BAT1 [YHR208W] | -
arm_r_0062: 3-methyl-2-oxobutanoate decarboxylase (arm) | 3-methyl-2-oxobutanoate + H+ => pmet_r_0062 | cytoplasm | - | MRK1 [YDL079C] or THI3 [YDL080C] or PDC6 [YGR087C] or PDC1 [YLR044C] or PDC5 [YLR134W] | -
r_0062No1: 3-methyl-2-oxobutanoate decarboxylase (No1) | pmet_r_0062 + 1.7361 prot_P50873 => CO2 + isobutyraldehyde | cytoplasm | - | MRK1 [YDL079C] | -
arm_r_0182: aldehyde dehydrogenase (isobutyl alcohol, NAD) (arm) | H+ + isobutyraldehyde + NADH => pmet_r_0182 | cytoplasm | - | ADH5 [YBR145W] or SFA1 [YDL168W] or ADH3 [YMR083W] or ADH2 [YMR303C] or ADH1 [YOL086C] | -
r_0182No1: aldehyde dehydrogenase (isobutyl alcohol, NAD) (No1) | 1.6876e-07 prot_P38113 + pmet_r_0182 => isobutanol + NAD | cytoplasm | - | ADH5 [YBR145W] | -
r_0182No2: aldehyde dehydrogenase (isobutyl alcohol, NAD) (No2) | 1.6876e-07 prot_P32771 + pmet_r_0182 => isobutanol + NAD | cytoplasm | - | SFA1 [YDL168W] | -
r_0182No3: aldehyde dehydrogenase (isobutyl alcohol, NAD) (No3) | 1.6876e-07 prot_P07246 + pmet_r_0182 => isobutanol + NAD | cytoplasm | - | ADH3 [YMR083W] | -
r_0182No4: aldehyde dehydrogenase (isobutyl alcohol, NAD) (No4) | 1.6876e-07 prot_P00331 + pmet_r_0182 => isobutanol + NAD | cytoplasm | - | ADH2 [YMR303C] | -
r_0182No5: aldehyde dehydrogenase (isobutyl alcohol, NAD) (No5) | 1.6876e-07 prot_P00330 + pmet_r_0182 => isobutanol + NAD | cytoplasm | - | ADH1 [YOL086C] | -
arm_r_0184: aldehyde dehydrogenase (isobutyl alcohol, NADP) (arm) | H+ + isobutyraldehyde + NADPH => pmet_r_0184 | cytoplasm | - | ADH7 [YCR105W] or ADH6 [YMR318C] | -
r_0184No1: aldehyde dehydrogenase (isobutyl alcohol, NADP) (No1) | 4.2735e-05 prot_P25377 + pmet_r_0184 => isobutanol + NADP(+) | cytoplasm | - | ADH7 [YCR105W] | -
r_0184No2: aldehyde dehydrogenase (isobutyl alcohol, NADP) (No2) | 4.2735e-05 prot_Q04894 + pmet_r_0184 => isobutanol + NADP(+) | cytoplasm | - | ADH6 [YMR318C] | -
r_0062No2: 3-methyl-2-oxobutanoate decarboxylase (No2) | pmet_r_0062 + 0.001462 prot_Q07471 => CO2 + isobutyraldehyde | cytoplasm | - | THI3 [YDL080C] | -
r_0062No3: 3-methyl-2-oxobutanoate decarboxylase (No3) | pmet_r_0062 + 4.8733e-07 prot_P26263 => CO2 + isobutyraldehyde | cytoplasm | - | PDC6 [YGR087C] | -
r_0062No4: 3-methyl-2-oxobutanoate decarboxylase (No4) | pmet_r_0062 + 4.8733e-07 prot_P06169 => CO2 + isobutyraldehyde | cytoplasm | - | PDC1 [YLR044C] | -
r_0062No5: 3-methyl-2-oxobutanoate decarboxylase (No5) | pmet_r_0062 + 4.8733e-07 prot_P16467 => CO2 + isobutyraldehyde | cytoplasm | - | PDC5 [YLR134W] | -
arm_r_1087_REV: valine transaminase (reversible) (arm) | 3-methyl-2-oxobutanoate + L-glutamate => pmet_r_1087_REV | cytoplasm | - | BAT1 [YHR208W] or BAT2 [YJR148W] | -
r_1087_REVNo1: valine transaminase (reversible) (No1) | 2.584e-07 prot_P38891 + pmet_r_1087_REV => 2-oxoglutarate + L-valine | cytoplasm | - | BAT1 [YHR208W] | -
arm_r_0018_REV: 2-aminoadipate transaminase (reversible) (arm) | 2-oxoglutarate + L-2-aminoadipate => pmet_r_0018_REV | cytoplasm | - | YER152C or ARO8 [YGL202W] or BNA3 [YJL060W] | -
r_0018_REVNo1: 2-aminoadipate transaminase (reversible) (No1) | 3.6216e-05 prot_P10356 + pmet_r_0018_REV => 2-oxoadipic acid + L-glutamate | cytoplasm | - | YER152C | -
r_0018_REVNo2: 2-aminoadipate transaminase (reversible) (No2) | 6.3857e-06 prot_P53090 + pmet_r_0018_REV => 2-oxoadipic acid + L-glutamate | cytoplasm | - | ARO8 [YGL202W] | -
r_0018_REVNo3: 2-aminoadipate transaminase (reversible) (No3) | 3.6216e-05 prot_P47039 + pmet_r_0018_REV => 2-oxoadipic acid + L-glutamate | cytoplasm | - | BNA3 [YJL060W] | -
r_1063_REVNo1: tyrosine transaminase (reversible) (No1) | 2-oxoglutarate + L-tyrosine + 6.3857e-06 prot_P53090 => 3-(4-hydroxyphenyl)pyruvate + L-glutamate | cytoplasm | - | ARO8 [YGL202W] | -
r_2119No1: tyrosine transaminase (No1) | 3-(4-hydroxyphenyl)pyruvate + L-alanine + 1.8038e-07 prot_P38840 => L-tyrosine + pyruvate | cytoplasm | - | ARO9 [YHR137W] | -
r_2119_REVNo1: tyrosine transaminase (reversible) (No1) | L-tyrosine + pyruvate + 1.9984e-06 prot_P38840 => 3-(4-hydroxyphenyl)pyruvate + L-alanine | cytoplasm | - | ARO9 [YHR137W] | -
r_0156No1: alanine glyoxylate aminotransferase (No1) | glyoxylate + L-alanine + 2.1204e-06 prot_P43567 => L-glycine + pyruvate | cytoplasm | - | AGX1 [YFL030W] | -
r_0914No1: phosphoribosylglycinamidine synthetase (No1) | 5-phosphoribosylamine + ATP + L-glycine + 3.9683e-05 prot_P07244 => 5-phospho-ribosyl-glycineamide + ADP + H+ + phosphate | cytoplasm | - | ADE57 [YGL234W] | -
r_0499No1: glycinamide ribotide transformylase (No1) | 10-formyl-THF + 5-phospho-ribosyl-glycineamide + 3.7037e-05 prot_P04161 => 5'-phosphoribosyl-N-formylglycineamide + H+ + THF | cytoplasm | - | ADE8 [YDR408C] | -
r_0079No1: 5'-phosphoribosylformyl glycinamidine synthetase (No1) | 5'-phosphoribosyl-N-formylglycineamide + ATP + H2O + L-glutamine + 0.00078321 prot_P38972 => 5'-phosphoribosyl-N-formylglycineamidine + ADP + H+ + L-glutamate + phosphate | cytoplasm | - | ADE6 [YGR061C] | -
r_0855No1: phopshoribosylaminoimidazole synthetase (No1) | 5'-phosphoribosyl-N-formylglycineamidine + ATP + 3.9683e-05 prot_P07244 => 5'-phosphoribosyl-5-aminoimidazole + ADP + 2 H+ + phosphate | cytoplasm | - | ADE57 [YGL234W] | -
r_0911No1: phosphoribosylaminoimidazole-carboxylase (No1) | 5'-phosphoribosyl-5-aminoimidazole + ATP + CO2 + H2O + 6.9444e-06 prot_P21264 => ADP + H+ + phosphate + phosphoribosyl-carboxy-aminoimidazole | cytoplasm | - | ADE2 [YOR128C] | -
r_0908No1: phosphoribosyl amino imidazolesuccinocarbozamide synthetase (No1) | ATP + L-aspartate + phosphoribosyl-carboxy-aminoimidazole + 3.5879e-06 prot_P27616 => 5'-phosphoribosyl-4-(N-succinocarboxamide)-5-aminoimidazole + ADP + H+ + phosphate | cytoplasm | - | ADE1 [YAR015W] | -
r_0151No1: adenylosuccinate lyase (AICAR) (No1) | 5'-phosphoribosyl-4-(N-succinocarboxamide)-5-aminoimidazole + 0.00015964 prot_Q05911 => AICAR + fumarate | cytoplasm | - | ADE13 [YLR359W] | -
arm_r_0912: phosphoribosylaminoimidazolecarboxamide formyltransferase (arm) | 10-formyl-THF + AICAR => pmet_r_0912 | cytoplasm | - | ADE16 [YLR028C] or ADE17 [YMR120C] | -
r_0912No1: phosphoribosylaminoimidazolecarboxamide formyltransferase (No1) | 3.23e-05 prot_P54113 + pmet_r_0912 => phosphoribosyl-formamido-carboxamide + THF | cytoplasm | - | ADE16 [YLR028C] | -
arm_r_0570: inosine monophosphate cyclohydrolase (arm) | phosphoribosyl-formamido-carboxamide => pmet_r_0570 | cytoplasm | - | ADE16 [YLR028C] or ADE17 [YMR120C] | -
r_0570No1: inosine monophosphate cyclohydrolase (No1) | pmet_r_0570 + 3.23e-05 prot_P54113 => H2O + IMP | cytoplasm | - | ADE16 [YLR028C] | -
arm_r_0565: IMP dehydrogenase (arm) | H2O + IMP + NAD => pmet_r_0565 | cytoplasm | - | IMD2 [YHR216W] or IMD3 [YLR432W] or IMD4 [YML056C] | -
r_0565No1: IMP dehydrogenase (No1) | pmet_r_0565 + 0.0092593 prot_P38697 => H+ + NADH + xanthosine-5-phosphate | cytoplasm | - | IMD2 [YHR216W] | -
r_0565No2: IMP dehydrogenase (No2) | pmet_r_0565 + 0.0092593 prot_P50095 => H+ + NADH + xanthosine-5-phosphate | cytoplasm | - | IMD3 [YLR432W] | -
r_0565No3: IMP dehydrogenase (No3) | pmet_r_0565 + 0.0092593 prot_P50094 => H+ + NADH + xanthosine-5-phosphate | cytoplasm | - | IMD4 [YML056C] | -
arm_r_0570_REV: inosine monophosphate cyclohydrolase (reversible) (arm) | H2O + IMP => pmet_r_0570_REV | cytoplasm | - | ADE16 [YLR028C] or ADE17 [YMR120C] | -
r_0570_REVNo1: inosine monophosphate cyclohydrolase (reversible) (No1) | 3.23e-05 prot_P54113 + pmet_r_0570_REV => phosphoribosyl-formamido-carboxamide | cytoplasm | - | ADE16 [YLR028C] | -
arm_r_0912_REV: phosphoribosylaminoimidazolecarboxamide formyltransferase (reversible) (arm) | phosphoribosyl-formamido-carboxamide + THF => pmet_r_0912_REV | cytoplasm | - | ADE16 [YLR028C] or ADE17 [YMR120C] | -
r_0912_REVNo1: phosphoribosylaminoimidazolecarboxamide formyltransferase (reversible) (No1) | 3.23e-05 prot_P54113 + pmet_r_0912_REV => 10-formyl-THF + AICAR | cytoplasm | - | ADE16 [YLR028C] | -
r_0912_REVNo2: phosphoribosylaminoimidazolecarboxamide formyltransferase (reversible) (No2) | 3.23e-05 prot_P38009 + pmet_r_0912_REV => 10-formyl-THF + AICAR | cytoplasm | - | ADE17 [YMR120C] | -
r_0570_REVNo2: inosine monophosphate cyclohydrolase (reversible) (No2) | 3.23e-05 prot_P38009 + pmet_r_0570_REV => phosphoribosyl-formamido-carboxamide | cytoplasm | - | ADE17 [YMR120C] | -
r_0570No2: inosine monophosphate cyclohydrolase (No2) | pmet_r_0570 + 3.23e-05 prot_P38009 => H2O + IMP | cytoplasm | - | ADE17 [YMR120C] | -
arm_r_0502: glycine hydroxymethyltransferase (arm) | L-serine + THF => pmet_r_0502 | cytoplasm | - | SHM1 [YBR263W] or SHM2 [YLR058C] | -
r_0502No1: glycine hydroxymethyltransferase (No1) | pmet_r_0502 + 1.8519e-05 prot_P37292 => 5,10-methylenetetrahydrofolate + H2O + L-glycine | cytoplasm | - | SHM1 [YBR263W] | -
arm_r_0502_REV: glycine hydroxymethyltransferase (reversible) (arm) | 5,10-methylenetetrahydrofolate + H2O + L-glycine => pmet_r_0502_REV | cytoplasm | - | SHM1 [YBR263W] or SHM2 [YLR058C] | -
r_0502_REVNo1: glycine hydroxymethyltransferase (reversible) (No1) | 1.7581e-05 prot_P37292 + pmet_r_0502_REV => L-serine + THF | cytoplasm | - | SHM1 [YBR263W] | -
r_0689No1: L-serine deaminase (No1) | L-serine + 6.9444e-05 prot_P25379 => ammonium + pyruvate | cytoplasm | - | CHA1 [YCL064C] | -
arm_r_0959: pyruvate decarboxylase (arm) | H+ + pyruvate => pmet_r_0959 | cytoplasm | - | MRK1 [YDL079C] or THI3 [YDL080C] or PDC6 [YGR087C] or PDC1 [YLR044C] or PDC5 [YLR134W] | -
r_0959No1: pyruvate decarboxylase (No1) | 1.7361 prot_P50873 + pmet_r_0959 => acetaldehyde + CO2 | cytoplasm | - | MRK1 [YDL079C] | -
arm_r_0095: acetaldehyde condensation (arm) | 2 acetaldehyde => pmet_r_0095 | cytoplasm | - | MRK1 [YDL079C] or THI3 [YDL080C] or PDC6 [YGR087C] or PDC1 [YLR044C] or PDC5 [YLR134W] | -
r_0095No1: acetaldehyde condensation (No1) | 1.7361 prot_P50873 + pmet_r_0095 => (R)-acetoin | cytoplasm | - | MRK1 [YDL079C] | -
r_0095No2: acetaldehyde condensation (No2) | 0.001462 prot_Q07471 + pmet_r_0095 => (R)-acetoin | cytoplasm | - | THI3 [YDL080C] | -
r_0095No3: acetaldehyde condensation (No3) | 4.8733e-07 prot_P26263 + pmet_r_0095 => (R)-acetoin | cytoplasm | - | PDC6 [YGR087C] | -
r_0095No4: acetaldehyde condensation (No4) | 4.8733e-07 prot_P06169 + pmet_r_0095 => (R)-acetoin | cytoplasm | - | PDC1 [YLR044C] | -
r_0095No5: acetaldehyde condensation (No5) | 4.8733e-07 prot_P16467 + pmet_r_0095 => (R)-acetoin | cytoplasm | - | PDC5 [YLR134W] | -
arm_r_0960: pyruvate decarboxylase (acetoin-forming) (arm) | acetaldehyde + H+ + pyruvate => pmet_r_0960 | cytoplasm | - | MRK1 [YDL079C] or THI3 [YDL080C] or PDC6 [YGR087C] or PDC1 [YLR044C] or PDC5 [YLR134W] | -
r_0960No1: pyruvate decarboxylase (acetoin-forming) (No1) | 1.7361 prot_P50873 + pmet_r_0960 => (R)-acetoin + CO2 | cytoplasm | - | MRK1 [YDL079C] | -
r_0960No2: pyruvate decarboxylase (acetoin-forming) (No2) | 0.001462 prot_Q07471 + pmet_r_0960 => (R)-acetoin + CO2 | cytoplasm | - | THI3 [YDL080C] | -
r_0960No3: pyruvate decarboxylase (acetoin-forming) (No3) | 1.3889e-05 prot_P26263 + pmet_r_0960 => (R)-acetoin + CO2 | cytoplasm | - | PDC6 [YGR087C] | -
r_0960No4: pyruvate decarboxylase (acetoin-forming) (No4) | 1.3889e-05 prot_P06169 + pmet_r_0960 => (R)-acetoin + CO2 | cytoplasm | - | PDC1 [YLR044C] | -
r_0960No5: pyruvate decarboxylase (acetoin-forming) (No5) | 1.3889e-05 prot_P16467 + pmet_r_0960 => (R)-acetoin + CO2 | cytoplasm | - | PDC5 [YLR134W] | -
arm_r_2115: alcohol dehydrogenase, (acetaldehyde to ethanol) (arm) | acetaldehyde + H+ + NADH => pmet_r_2115 | cytoplasm | - | ADH5 [YBR145W] or ADH3 [YMR083W] or ADH2 [YMR303C] or ADH1 [YOL086C] | -
r_2115No1: alcohol dehydrogenase, (acetaldehyde to ethanol) (No1) | 9.8155e-07 prot_P38113 + pmet_r_2115 => ethanol + NAD | cytoplasm | - | ADH5 [YBR145W] | -
arm_r_0163: alcohol dehydrogenase (ethanol to acetaldehyde) (arm) | ethanol + NAD => pmet_r_0163 | cytoplasm | - | ADH5 [YBR145W] or ADH3 [YMR083W] or ADH2 [YMR303C] or ADH1 [YOL086C] | -
r_0163No1: alcohol dehydrogenase (ethanol to acetaldehyde) (No1) | pmet_r_0163 + 3.1023e-07 prot_P38113 => acetaldehyde + H+ + NADH | cytoplasm | - | ADH5 [YBR145W] | -
arm_r_2116: acetaldehyde dehydrogenase (arm) | acetaldehyde + H2O + NAD => pmet_r_2116 | cytoplasm | - | ALD5 [YER073W] or HFD1 [YMR110C] or ALD3 [YMR169C] or ALD2 [YMR170C] or ALD4 [YOR374W] or ALD6 [YPL061W] | -
r_2116No1: acetaldehyde dehydrogenase (No1) | 7.7375e-06 prot_P40047 + pmet_r_2116 => acetate + H+ + NADH | cytoplasm | - | ALD5 [YER073W] | -
r_2116No2: acetaldehyde dehydrogenase (No2) | 1.41e-05 prot_Q04458 + pmet_r_2116 => acetate + H+ + NADH | cytoplasm | - | HFD1 [YMR110C] | -
r_2116No3: acetaldehyde dehydrogenase (No3) | 1.41e-05 prot_P54114 + pmet_r_2116 => acetate + H+ + NADH | cytoplasm | - | ALD3 [YMR169C] | -
r_2116No4: acetaldehyde dehydrogenase (No4) | 1.41e-05 prot_P47771 + pmet_r_2116 => acetate + H+ + NADH | cytoplasm | - | ALD2 [YMR170C] | -
r_2116No5: acetaldehyde dehydrogenase (No5) | 7.7375e-06 prot_P46367 + pmet_r_2116 => acetate + H+ + NADH | cytoplasm | - | ALD4 [YOR374W] | -
r_2116No6: acetaldehyde dehydrogenase (No6) | 3.655e-06 prot_P54115 + pmet_r_2116 => acetate + H+ + NADH | cytoplasm | - | ALD6 [YPL061W] | -
r_0163No2: alcohol dehydrogenase (ethanol to acetaldehyde) (No2) | pmet_r_0163 + 3.1023e-07 prot_P07246 => acetaldehyde + H+ + NADH | cytoplasm | - | ADH3 [YMR083W] | -
r_0163No3: alcohol dehydrogenase (ethanol to acetaldehyde) (No3) | pmet_r_0163 + 3.1023e-07 prot_P00331 => acetaldehyde + H+ + NADH | cytoplasm | - | ADH2 [YMR303C] | -
r_0163No4: alcohol dehydrogenase (ethanol to acetaldehyde) (No4) | pmet_r_0163 + 3.1023e-07 prot_P00330 => acetaldehyde + H+ + NADH | cytoplasm | - | ADH1 [YOL086C] | -
r_2115No2: alcohol dehydrogenase, (acetaldehyde to ethanol) (No2) | 9.8155e-07 prot_P07246 + pmet_r_2115 => ethanol + NAD | cytoplasm | - | ADH3 [YMR083W] | -
r_2115No3: alcohol dehydrogenase, (acetaldehyde to ethanol) (No3) | 9.8155e-07 prot_P00331 + pmet_r_2115 => ethanol + NAD | cytoplasm | - | ADH2 [YMR303C] | -
r_2115No4: alcohol dehydrogenase, (acetaldehyde to ethanol) (No4) | 9.8155e-07 prot_P00330 + pmet_r_2115 => ethanol + NAD | cytoplasm | - | ADH1 [YOL086C] | -
r_0959No2: pyruvate decarboxylase (No2) | 0.001462 prot_Q07471 + pmet_r_0959 => acetaldehyde + CO2 | cytoplasm | - | THI3 [YDL080C] | -
r_0959No3: pyruvate decarboxylase (No3) | 1.3889e-05 prot_P26263 + pmet_r_0959 => acetaldehyde + CO2 | cytoplasm | - | PDC6 [YGR087C] | -
r_0959No4: pyruvate decarboxylase (No4) | 8.60526e-07 prot_P06169 + pmet_r_0959 => acetaldehyde + CO2 | cytoplasm | - | PDC1 [YLR044C] | -
r_0959No5: pyruvate decarboxylase (No5) | 1.3889e-05 prot_P16467 + pmet_r_0959 => acetaldehyde + CO2 | cytoplasm | - | PDC5 [YLR134W] | -
r_0502_REVNo2: glycine hydroxymethyltransferase (reversible) (No2) | 1.7581e-05 prot_P37291 + pmet_r_0502_REV => L-serine + THF | cytoplasm | - | SHM2 [YLR058C] | -
r_0502No2: glycine hydroxymethyltransferase (No2) | pmet_r_0502 + 1.8519e-05 prot_P37291 => 5,10-methylenetetrahydrofolate + H2O + L-glycine | cytoplasm | - | SHM2 [YLR058C] | -
r_0912No2: phosphoribosylaminoimidazolecarboxamide formyltransferase (No2) | 3.23e-05 prot_P38009 + pmet_r_0912 => phosphoribosyl-formamido-carboxamide + THF | cytoplasm | - | ADE17 [YMR120C] | -
r_0452No1: fumarase, cytoplasmic (No1) | fumarate + H2O + 4.0258e-07 prot_P08417 => (S)-malate | cytoplasm | - | FUM1 [YPL262W] | -
r_0714No1: malate dehydrogenase, cytoplasmic (No1) | (S)-malate + NAD + 1.5432e-05 prot_P22133 => H+ + NADH + oxaloacetate | cytoplasm | - | MDH2 [YOL126C] | -
r_0884No1: phosphoenolpyruvate carboxykinase (No1) | ATP + oxaloacetate + 7.3099e-06 prot_P10963 => ADP + CO2 + phosphoenolpyruvate | cytoplasm | - | PCK1 [YKR097W] | -